L-alanine degradation via transaminase pathway in Fusarium anthophilum

Class: Amino-acid degradation. Proteins placed by automatic annotation (unreviewed entries).

Other members. Genes: FANTH_8771 (A0A8H5E0F5)
